7,8-dihydroneopterin triphosphate biosynthesis in Sphingorhabdus rigui

Class: Cofactor biosynthesis. Proteins placed by automatic annotation (unreviewed entries).

Sub-pathway: 7,8-dihydroneopterin triphosphate from GTP
Step 1 of 1: GTP cyclohydrolase I (EC 3.5.4.16). Genes: folE (GGR91_000423, A0A840AX56)
  GTP + H2O = 7,8-dihydroneopterin 3'-triphosphate + formate + H(+) [RHEA:17473]
